Polypeptide chain elongation in Mesocricetibacter intestinalis

Class: Protein biosynthesis. Proteins placed by automatic annotation (unreviewed entries).

Other members. Genes: efp (EDC45_0252, A0A4R6VF43)
